MapMan bin: Protein modification > phosphorylation > bifunctional cGMP-dependent protein kinase and phosphatase (PKG)
Species: Spirodela polyrhiza
Database: MapMan bin assignment (MapMan store resource 545)
Identifier: 18.4.23
Parent bin: Protein modification > phosphorylation

Genes assigned to this bin (1):
- spipo26g0001400
